Phospholipid biosynthesis in Ezakiella massiliensis Marseille-P2951T

Genome GCF_900120165.1 (Tissierellia); 6 of 8 orthologous groups present.

- PlsC, 1-acyl-sn-glycerol-3-phosphate acyltransferase (COG0204; EC 2.3.1.51): BQ4440_RS01265 (WP_075573634.1, 195 aa)
- CdsA, CDP-diglyceride synthetase (COG0575; EC 2.7.7.41): BQ4440_RS01710 (WP_075573718.1, 258 aa)
- Cls, Phosphatidylserine/phosphatidylglycerophosphate/cardiolipin synthase (COG1502; EC 2.7.8.8): BQ4440_RS03285 (WP_075574006.1, 482 aa), BQ4440_RS04585 (WP_075574240.1, 479 aa)
- Psd, Phosphatidylserine decarboxylase (COG0688; EC 4.1.1.65): BQ4440_RS02690 (WP_075573900.1, 231 aa)
- PgsA, Phosphatidylglycerophosphate synthase (COG0558; EC 2.7.8.5): BQ4440_RS01175 (WP_075573619.1, 175 aa)
- PgpB, Membrane-associated phospholipid phosphatase (COG0671; EC 3.1.3.27): BQ4440_RS07135 (WP_075574603.1, 209 aa)
Not found in this genome: PlsB (COG2937), PgpA (COG1267)
